Organism: Microvirga mediterraneensis. Proteins placed by automatic annotation (unreviewed entries).

Sub-pathway: UMP from uracil
Step 1 of 1: uracil phosphoribosyltransferase (EC 2.4.2.9). Genes: upp (H0S73_21285, A0A838BTM1)
  UMP + diphosphate = 5-phospho-alpha-D-ribose 1-diphosphate + uracil [RHEA:13017]

Pathway: UMP biosynthesis via salvage pathway (pyrimidine metabolism) in Microvirga mediterraneensis.
